# O-Antigen nucleotide sugar biosynthesis - Streptomyces phytohabitans
KEGG pathway spih00541
Organism: Streptomyces phytohabitans (Prokaryotes > Bacteria > Actinomycetota > Streptomyces)
Derived from the reference map by orthology, which does not show that the pathway is active here.
Only part of this genome's gene assignments is listed here.
Class: Metabolism > Glycan biosynthesis and metabolism

Reactions
UDP-glucose => UDP-glucuronate. UDP-glucose + H2O + 2 NAD+ <=> UDP-glucuronate + 2 NADH + 2 H+ (R00286, EC 1.1.1.22). Catalysed by UDPglucose 6-dehydrogenase: ABXR15_17050.
dTDP-glucose => dTDP-4-oxo-6-deoxy-D-glucose. dTDP-glucose <=> dTDP-4-oxo-6-deoxy-D-glucose + H2O (R06513, EC 4.2.1.46). Catalysed by dTDP-glucose 4,6-dehydratase: rfbB (ABXR15_08670).
GDP-mannose => GDP-4-dehydro-6-deoxy-D-mannose. GDP-mannose <=> GDP-4-dehydro-6-deoxy-D-mannose + H2O (R00888, EC 4.2.1.47). Catalysed by GDPmannose 4,6-dehydratase: gmd (ABXR15_20905).
D-Glucose 1-phosphate <=> UDP-glucose. UTP + D-Glucose 1-phosphate <=> Diphosphate + UDP-glucose (R00289, EC 2.7.7.9). Catalysed by UTP--glucose-1-phosphate uridylyltransferase: galU (ABXR15_16400).
N-Acetyl-alpha-D-glucosamine 1-phosphate => UDP-N-acetyl-alpha-D-glucosamine. UTP + N-Acetyl-alpha-D-glucosamine 1-phosphate <=> Diphosphate + UDP-N-acetyl-alpha-D-glucosamine (R00416, EC 2.7.7.23). Catalysed by bifunctional UDP-N-acetylglucosamine pyrophosphorylase / glucosamine-1-phosphate N-acetyltransferase: glmU (ABXR15_16695).
